MapMan bin: Protein biosynthesis > translation initiation > Pre-Initiation Complex (PIC) module > eIF2 Met-tRNA binding factor activity
Species: Dioscorea dumetorum
Database: MapMan bin assignment (PLAZA 5.0)
Identifier: 17.4.1.2
Parent bin: Protein biosynthesis > translation initiation > Pre-Initiation Complex (PIC) module
Child terms with annotated genes: Protein biosynthesis > translation initiation > Pre-Initiation Complex (PIC) module > eIF2 Met-tRNA binding factor activity > eIF2 Met-tRNA binding factor complex (6); Protein biosynthesis > translation initiation > Pre-Initiation Complex (PIC) module > eIF2 Met-tRNA binding factor activity > eIF2-GTP hydrolysis activating factor (eIF5) (2); Protein biosynthesis > translation initiation > Pre-Initiation Complex (PIC) module > eIF2 Met-tRNA binding factor activity > eIF2-GDP recycling complex (eIF2B) (13); Protein biosynthesis > translation initiation > Pre-Initiation Complex (PIC) module > eIF2 Met-tRNA binding factor activity > eIF2-regulatory factor (eIF5C) (2); Protein biosynthesis > translation initiation > Pre-Initiation Complex (PIC) module > eIF2 Met-tRNA binding factor activity > eIF2-alpha kinase (GCN2) (1); Protein biosynthesis > translation initiation > Pre-Initiation Complex (PIC) module > eIF2 Met-tRNA binding factor activity > eIF2-alpha kinase co-activator (ILITHYIA/GCN1) (1)

Protein biosynthesis > translation initiation > Pre-Initiation Complex (PIC) module > eIF2 Met-tRNA binding factor activity > eIF2 Met-tRNA binding factor complex (6):
DDU289G0008, DDU512G0364, DDU469G0225, DDU334G0005, DDU330G0038, DDU475G0005

Protein biosynthesis > translation initiation > Pre-Initiation Complex (PIC) module > eIF2 Met-tRNA binding factor activity > eIF2-GTP hydrolysis activating factor (eIF5) (2):
DDU358G0002 DDU613G0589

Protein biosynthesis > translation initiation > Pre-Initiation Complex (PIC) module > eIF2 Met-tRNA binding factor activity > eIF2-GDP recycling complex (eIF2B) (13):
- DDU020G0002
- DDU023G0005
- DDU049G0362
- DDU292G0005
- DDU439G0028
- DDU467G0015
- DDU479G0250
- DDU479G0273
- DDU550G0523
- DDU565G0169
- DDU689G0244
- DDU693G0559
- DDU732G0025

Protein biosynthesis > translation initiation > Pre-Initiation Complex (PIC) module > eIF2 Met-tRNA binding factor activity > eIF2-regulatory factor (eIF5C) (2):
DDU454G0027, DDU739G0456

Protein biosynthesis > translation initiation > Pre-Initiation Complex (PIC) module > eIF2 Met-tRNA binding factor activity > eIF2-alpha kinase (GCN2) (1):
- DDU145G0043

Protein biosynthesis > translation initiation > Pre-Initiation Complex (PIC) module > eIF2 Met-tRNA binding factor activity > eIF2-alpha kinase co-activator (ILITHYIA/GCN1) (1):
- DDU689G0243
